Organism: Caldovatus sediminis. Proteins placed by automatic annotation (unreviewed entries).

Sub-pathway: spermidine from putrescine
Step 1 of 1: spermidine synthase (EC 2.5.1.16). Genes: speE1 (GCM10010964_09070, A0A8J3ECL4)
  S-adenosyl 3-(methylsulfanyl)propylamine + putrescine = S-methyl-5'-thioadenosine + spermidine + H(+) [RHEA:12721]

Pathway: spermidine biosynthesis (amine and polyamine biosynthesis) in Caldovatus sediminis.
